NAD(+) biosynthesis in Amycolatopsis lurida NRRL 2430

Class: Cofactor biosynthesis. Proteins placed by automatic annotation (unreviewed entries).

Sub-pathway: iminoaspartate from L-aspartate (oxidase route)
Step 1 of 1: L-aspartate oxidase (EC 1.4.3.16). Genes: BB31_35700 (A0A2P2FID1)
  L-aspartate + O2 = iminosuccinate + H2O2 [RHEA:25876]

Sub-pathway: nicotinate D-ribonucleotide from nicotinate
Step 1 of 1: nicotinate phosphoribosyltransferase (EC 6.3.4.21). Genes: BB31_10145 (A0A2P2FWW5)
  5-phospho-alpha-D-ribose 1-diphosphate + nicotinate + ATP + H2O = nicotinate beta-D-ribonucleotide + ADP + phosphate + diphosphate [RHEA:36163]

Sub-pathway: quinolinate from L-kynurenine
Step 2 of 3: kynureninase (EC 3.7.1.3). Genes: BB31_24340 (A0A2P2FPD9)
  3-hydroxy-L-kynurenine + H2O = 3-hydroxyanthranilate + L-alanine + H(+) [RHEA:25143]
  L-kynurenine + H2O = anthranilate + L-alanine + H(+) [RHEA:16813]
Step 3 of 3: 3-hydroxyanthranilate 3,4-dioxygenase (EC 1.13.11.6). Genes: nbaC (BB31_29165, A0A2P2FLZ6)
  3-hydroxyanthranilate + O2 = (2Z,4Z)-2-amino-3-carboxymuconate 6-semialdehyde [RHEA:17953]

Sub-pathway: quinolinate from iminoaspartate
Step 1 of 1: quinolinate synthase (EC 2.5.1.72). Genes: nadA (BB31_35705, A0A2P2FIA3)
  iminosuccinate + dihydroxyacetone phosphate = quinolinate + phosphate + 2 H2O + H(+) [RHEA:25888]

Sub-pathway: nicotinate D-ribonucleotide from quinolinate
Step 1 of 1: nicotinate-nucleotide diphosphorylase (carboxylating) (EC 2.4.2.19). Genes: BB31_35695 (A0A2P2FIB2)
  nicotinate beta-D-ribonucleotide + CO2 + diphosphate = quinolinate + 5-phospho-alpha-D-ribose 1-diphosphate + 2 H(+) [RHEA:12733]

Sub-pathway: deamido-NAD(+) from nicotinate D-ribonucleotide
Step 1 of 1: nicotinate-nucleotide adenylyltransferase (EC 2.7.7.18). Genes: nadD (BB31_26500, A0A2P2FNA1)
  nicotinate beta-D-ribonucleotide + ATP + H(+) = deamido-NAD(+) + diphosphate [RHEA:22860]

Sub-pathway: NAD(+) from deamido-NAD(+) (L-Gln route)
Step 1 of 1: NAD(+) synthase (glutamine-hydrolyzing) (EC 6.3.5.1). Genes: nadE (BB31_19650, A0A2P2FRQ9)
  deamido-NAD(+) + L-glutamine + ATP + H2O = L-glutamate + AMP + diphosphate + NAD(+) + H(+) [RHEA:24384]
